# Intestinal immune network for IgA production - Natator depressus (flatback sea turtle)
KEGG pathway nds04672
Organism: Natator depressus (flatback sea turtle) (Eukaryotes > Animals > Reptiles > Testudines)
Projected from a reference pathway through KEGG orthologs, so not all of it need apply to this organism.
Only part of this genome's gene assignments is listed here.
Class: Organismal Systems > Immune system

Interactions and regulation (reference wiring, genes placed by orthology)
- CD80 activates CD28 by binding.
- TNFSF13B activates TNFRSF13B, TNFRSF17 and TNFRSF13C by binding.
- MADCAM1 binds ITGA4/ITGB7.
- CXCL12 binds CXCR4.
- CCL28 binds CCR10.

Genes
- CD40 (141997254): tumor necrosis factor receptor superfamily member 5 [K03160]
- 141981651: C-C chemokine receptor type 9 [K04184]
- CCR9 (141981904): C-C chemokine receptor type 9 [K04184]
- CCR10 (141978367): C-C chemokine receptor type 10 [K04185]
- CXCR4 (141995560): C-X-C chemokine receptor type 4 [K04189]
- MAP3K14 (141978409): mitogen-activated protein kinase kinase kinase 14 [K04466; EC 2.7.11.25]
- TNFRSF13B (141994354): tumor necrosis factor receptor superfamily member 13B [K05150]
- TNFRSF13C (141986115): tumor necrosis factor receptor superfamily member 13C [K05151]
- TNFRSF17 (141994406): tumor necrosis factor receptor superfamily member 17 [K05153]
- IL6 (141981706): interleukin 6 [K05405]
- CD80 (141998944): CD80 antigen [K05412]
- IL15 (141986437): interleukin 15 [K05433]
- IL10 (141975609): interleukin 10 [K05443]
- TNFSF13B (141993809): tumor necrosis factor ligand superfamily member 13B [K05476]
- CCL28 (141988095): C-C motif chemokine 28 [K05513]
- CD28 (141996147): CD28 antigen [K06470]
- ITGA4 (141996037): integrin alpha 4 [K06483]
- ITGB7 (141975146): integrin beta 7 [K06590]
- ICOS (141995630): inducible T-cell co-stimulator [K06713]
- MADCAM1 (141977750): mucosal vascular addressin cell adhesion molecule 1 [K06779]
- CXCL12 (141990854): C-X-C motif chemokine 12 [K10031]
- AICDA (141984901): activation-induced cytidine deaminase [K10989; EC 3.5.4.38]
- TGFB1 (141976226): transforming growth factor beta-1 [K13375]
